Tetrahydrofolate biosynthesis in Ditibartonella apis

Class: Cofactor biosynthesis. Proteins placed by automatic annotation (unreviewed entries).

Sub-pathway: 7,8-dihydrofolate from 2-amino-4-hydroxy-6-hydroxymethyl-7,8-dihydropteridine diphosphate and 4-aminobenzoate
Step 1 of 2: dihydropteroate synthase (EC 2.5.1.15). Genes: PEB0149_003510 (A0A1R0F7J5)
  (7,8-dihydropterin-6-yl)methyl diphosphate + 4-aminobenzoate = 7,8-dihydropteroate + diphosphate [RHEA:19949]
Step 2 of 2: tetrahydrofolate synthase (EC 6.3.2.17); dihydrofolate synthase (EC 6.3.2.12). Genes: PEB0149_020110 (A0A1R0FC24)
  (6S)-5,6,7,8-tetrahydrofolyl-(gamma-L-Glu)(n) + L-glutamate + ATP = (6S)-5,6,7,8-tetrahydrofolyl-(gamma-L-Glu)(n+1) + ADP + phosphate + H(+) [RHEA:10580]
  7,8-dihydropteroate + L-glutamate + ATP = 7,8-dihydrofolate + ADP + phosphate + H(+) [RHEA:23584]
  10-formyltetrahydrofolyl-(gamma-L-Glu)(n) + L-glutamate + ATP = 10-formyltetrahydrofolyl-(gamma-L-Glu)(n+1) + ADP + phosphate + H(+) [RHEA:51904]
  (6R)-5,10-methylenetetrahydrofolyl-(gamma-L-Glu)(n) + L-glutamate + ATP = (6R)-5,10-methylenetetrahydrofolyl-(gamma-L-Glu)(n+1) + ADP + phosphate + H(+) [RHEA:51912]

Sub-pathway: 5,6,7,8-tetrahydrofolate from 7,8-dihydrofolate
Step 1 of 1: dihydrofolate reductase (EC 1.5.1.3). Genes: PEB0149_004080 (A0A1R0F7Q3)
  (6S)-5,6,7,8-tetrahydrofolate + NADP(+) = 7,8-dihydrofolate + NADPH + H(+) [RHEA:15009]

Not placed at a step:
Other members. Genes: PEB0149_003500 (A0A1R0F7I9)
